Pathway: Mismatch repair - Candidatus Liberibacter asiaticus psy62
KEGG pathway las03430
Organism: Candidatus Liberibacter asiaticus psy62 (Prokaryotes > Bacteria > Alphaproteobacteria > Liberibacter)
Genes are placed on KEGG's reference pathway by orthology. The organism may not use every step.
Class: Genetic Information Processing > Replication and repair

Genes:
  mutS (CLIBASIA_03185): DNA mismatch repair protein [K03555]
  mutL (CLIBASIA_01420): DNA mismatch repair protein [K03572]
  CLIBASIA_04255: DNA helicase II [K03657; EC 5.6.2.4]
  sbcB (CLIBASIA_02740): exonuclease I [K01141; EC 3.1.11.1]
  xseA (CLIBASIA_03410): exodeoxyribonuclease VII large subunit [K03601; EC 3.1.11.6]
  CLIBASIA_01760: exodeoxyribonuclease VII small subunit [K03602; EC 3.1.11.6]
  recJ (CLIBASIA_04000): single-stranded-DNA-specific exonuclease protein [K07462; EC 3.1.-.-]
  CLIBASIA_00330: single-strand binding protein (ssb) [K03111]
  dnaA (CLIBASIA_01695): DNA polymerase III subunit beta [K02338; EC 2.7.7.7]
  holA (CLIBASIA_03475): DNA polymerase III subunit delta [K02340; EC 2.7.7.7]
  holB (CLIBASIA_00510): DNA polymerase III subunit delta' [K02341; EC 2.7.7.7]
  dnaQ (CLIBASIA_03545): DNA polymerase III subunit epsilon [K02342; EC 2.7.7.7]
  CLIBASIA_01380: DNA polymerase III subunit chi [K02339; EC 2.7.7.7]
  ligA (CLIBASIA_05395): NAD-dependent DNA ligase LigA [K01972; EC 6.5.1.2]
